Glycosylphosphatidylinositol (GPI)-anchor biosynthesis - Meyerozyma guilliermondii
KEGG pathway pgu00563
Organism: Meyerozyma guilliermondii (Eukaryotes > Fungi > Ascomycetes > Pichiomycetes)
Projected from a reference pathway through KEGG orthologs, so not all of it need apply to this organism.
Class: Metabolism > Glycan biosynthesis and metabolism

[GPI-anchor biosynthesis, core oligosaccharide (module M00065, partly present)]
1) 1-Phosphatidyl-D-myo-inositol => (GlcNAc)1 (Ino-P)1. UDP-N-acetyl-D-glucosamine + 1-Phosphatidyl-D-myo-inositol <=> UDP + G00143 (R05916, EC 2.4.1.198). Catalysed by phosphatidylinositol N-acetylglucosaminyltransferase subunit A: PGUG_03822; phosphatidylinositol N-acetylglucosaminyltransferase subunit H: PGUG_03883; phosphatidylinositol N-acetylglucosaminyltransferase subunit C: PGUG_00967; phosphatidylinositol N-acetylglucosaminyltransferase subunit Q: PGUG_02365; phosphatidylinositol N-acetylglucosaminyltransferase subunit P: PGUG_05304; dolichol phosphate-mannose biosynthesis regulatory protein: PGUG_02943.
2) (GlcNAc)1 (Ino-P)1 => (GlcN)1 (Ino-P)1. G00143 + H2O <=> G00144 + Acetate (R05917, EC 3.5.1.89). Catalysed by N-acetylglucosaminylphosphatidylinositol deacetylase: PGUG_01294.
3) (GlcN)1 (Ino-P)1 => (GlcN)1 (Ino(acyl)-P)1. G00144 + Palmitoyl-CoA <=> G00145 + CoA (R05918, EC 2.3.-.-). Catalysed by glucosaminylphosphatidylinositol acyltransferase: PGUG_00987.
4) (GlcN)1 (Ino(acyl)-P)1 => (GlcN)1 (Ino(acyl)-P)1 (Man)1. Dolichyl phosphate D-mannose + G00145 <=> Dolichyl phosphate + G00146 (R05919, EC 2.4.1.-). Catalysed by GPI mannosyltransferase 1 subunit M: PGUG_02411.
5) (GlcN)1 (Ino(acyl)-P)1 (Man)1 <=> (GlcN)1 (Ino(acyl)-P)1 (Man)2. G00146 + Dolichyl phosphate D-mannose <=> G13128 + Dolichyl phosphate (R12350, EC 2.4.1.-). Catalysed by GPI mannosyltransferase 2: PGUG_04812.
6) (GlcN)1 (Ino(acyl)-P)1 (Man)2 <=> (GlcN)1 (Ino(acyl)-P)1 (Man)2 (EtN)1 (P)1. G13128 + Phosphatidylethanolamine <=> G00148 + 1,2-Diacyl-sn-glycerol (R12351, EC 2.7.-.-). Catalysed by GPI ethanolamine phosphate transferase 1: PGUG_01762.
7) (GlcN)1 (Ino(acyl)-P)1 (Man)2 (EtN)1 (P)1 => (GlcN)1 (Ino(acyl)-P)1 (Man)3 (EtN)1 (P)1. Dolichyl phosphate D-mannose + G00148 <=> Dolichyl phosphate + G00149 (R05922, EC 2.4.1.-). Catalysed by GPI mannosyltransferase 3: PGUG_03013.
8) (GlcN)1 (Ino(acyl)-P)1 (Man)3 (EtN)1 (P)1 => (GlcN)1 (Ino(acyl)-P)1 (Man)3 (EtN)2 (P)2. Phosphatidylethanolamine + G00149 <=> 1,2-Diacyl-sn-glycerol + G13044 (R08107, EC 2.7.-.-). Catalysed by GPI ethanolamine phosphate transferase 2/3 subunit F: PGUG_04579; GPI ethanolamine phosphate transferase 3 subunit O: PGUG_02460.
9) (GlcN)1 (Ino(acyl)-P)1 (Man)3 (EtN)2 (P)2 => (GlcN)1 (Ino(acyl)-P)1 (Man)3 (EtN)3 (P)3. Phosphatidylethanolamine + G13044 <=> 1,2-Diacyl-sn-glycerol + G13152 (R12702, EC 2.7.-.-). Catalysed by GPI ethanolamine phosphate transferase 2/3 subunit F: PGUG_04579; ethanolamine phosphate transferase 2 subunit G: PGUG_00211.

[GPI-anchor remodeling (module M00983, partly present)]
1) C22970 => C22971. C22970 + H2O <=> C22971 + Hexadecanoic acid (R13398, EC 3.-.-.-). Catalysed by GPI inositol-deacylase: PGUG_00621.
2) C22971 => C22963. C22971 + H2O <=> C22963 + Ethanolamine phosphate (R13399, EC 3.1.-.-). Catalysed by ethanolamine phosphate phosphodiesterase: PGUG_04474, PGUG_00499.
3) C22963 => C22964. C22963 + H2O <=> C22964 + Unsaturated fatty acid (R13394, EC 3.1.1.-). Catalysed by post-GPI attachment to proteins factor 3: PGUG_02809, PGUG_04760.
4) C22964 => C22965. Reaction R13396. No gene is listed for this step.

[Further reactions]
  Dolichyl phosphate D-mannose + (GlcN)1 (Ino(acyl)-P)1 (Man)3 (EtN)1 (P)1 => (GlcN)1 (Ino(acyl)-P)1 (Man)4 (EtN)1 (P)1. Dolichyl phosphate D-mannose + G00149 <=> Dolichyl phosphate + G00140 (R07129, EC 2.4.1.-). Catalysed by GPI mannosyltransferase 4: PGUG_02989.
  (GlcN)1 (Ino(acyl)-P)1 (Man)4 (EtN)1 (P)1 + Phosphatidylethanolamine => (GlcN)1 (Ino(acyl)-P)1 (Man)4 (EtN)2 (P)2. Phosphatidylethanolamine + G00140 <=> 1,2-Diacyl-sn-glycerol + G00141 (R05923, EC 2.7.-.-). Catalysed by GPI ethanolamine phosphate transferase 2/3 subunit F: PGUG_04579; GPI ethanolamine phosphate transferase 3 subunit O: PGUG_02460.
  (GlcN)1 (Ino(acyl)-P)1 (Man)4 (EtN)2 (P)2 + Phosphatidylethanolamine => (GlcN)1 (Ino(acyl)-P)1 (Man)4 (EtN)3 (P)3. Phosphatidylethanolamine + G00141 <=> 1,2-Diacyl-sn-glycerol + G00151 (R05924, EC 2.7.-.-). Catalysed by GPI ethanolamine phosphate transferase 2/3 subunit F: PGUG_04579; ethanolamine phosphate transferase 2 subunit G: PGUG_00211.
  C22972 => Hexadecanoic acid + C22966. C22972 + H2O <=> C22966 + Hexadecanoic acid (R12687, EC 3.-.-.-). Catalysed by GPI inositol-deacylase: PGUG_00621.

[Other genes on the map]
  PGUG_02165: hypothetical protein [K05289]
  PGUG_03106: hypothetical protein [K05290]
  PGUG_02171: hypothetical protein [K05291]
  PGUG_00061: hypothetical protein [K05292]
  PGUG_05421: hypothetical protein [K05293]
